# RNA biosynthesis > transcriptional regulation > Homeobox  transcription factor superfamily

Organism: Cenchrus purpureus
Source: MapMan bin assignment (PLAZA 5.0)

RNA biosynthesis > transcriptional regulation > Homeobox  transcription factor superfamily > transcription factor (HD-ZIP I/II) (65):
- GWHGAORA036728
- GWHGAORA057553
- GWHGAORA011767
- GWHGAORA017860
- GWHGAORA028971
- GWHGAORA053735
- GWHGAORA060604
- GWHGAORA002244
- GWHGAORA058337
- GWHGAORA054843
- GWHGAORA052802
- GWHGAORA007823
- GWHGAORA002229
- GWHGAORA026375
- GWHGAORA022034
- GWHGAORA041437
- GWHGAORA052795
- GWHGAORA054682
- GWHGAORA059493
- GWHGAORA026615
- GWHGAORA047803
- GWHGAORA061267
- GWHGAORA054853
- GWHGAORA053706
- GWHGAORA053734
- GWHGAORA015315
- GWHGAORA062535
- GWHGAORA007464
- GWHGAORA028967
- GWHGAORA024663
- GWHGAORA022012
- GWHGAORA032277
- GWHGAORA006478
- GWHGAORA026820
- GWHGAORA025135
- GWHGAORA036623
- GWHGAORA024080
- GWHGAORA047940
- GWHGAORA015314
- GWHGAORA054650
- GWHGAORA048346
- GWHGAORA064119
- GWHGAORA054943
- GWHGAORA028550
- GWHGAORA042666
- GWHGAORA015356
- GWHGAORA062491
- GWHGAORA001915
- GWHGAORA052593
- GWHGAORA058336
- GWHGAORA017837
- GWHGAORA044091
- GWHGAORA053705
- GWHGAORA049340
- GWHGAORA021976
- GWHGAORA063759
- GWHGAORA021952
- GWHGAORA052505
- GWHGAORA008243
- GWHGAORA060021
- GWHGAORA058334
- GWHGAORA017449
- GWHGAORA064622
- GWHGAORA017450
- GWHGAORA026507

RNA biosynthesis > transcriptional regulation > Homeobox  transcription factor superfamily > transcription factor (PINTOX) (2):
GWHGAORA056910 GWHGAORA029610

RNA biosynthesis > transcriptional regulation > Homeobox  transcription factor superfamily > transcription factor (NDX) (2):
- GWHGAORA000182
- GWHGAORA043266

RNA biosynthesis > transcriptional regulation > Homeobox  transcription factor superfamily > transcription factor (zf-HD) (43):
- GWHGAORA019434
- GWHGAORA007845
- GWHGAORA027401
- GWHGAORA038960
- GWHGAORA024966
- GWHGAORA002044
- GWHGAORA064775
- GWHGAORA005136
- GWHGAORA051192
- GWHGAORA022950
- GWHGAORA042536
- GWHGAORA008146
- GWHGAORA002087
- GWHGAORA051152
- GWHGAORA005103
- GWHGAORA011522
- GWHGAORA039985
- GWHGAORA003992
- GWHGAORA061701
- GWHGAORA008144
- GWHGAORA007852
- GWHGAORA036704
- GWHGAORA019435
- GWHGAORA047907
- GWHGAORA005619
- GWHGAORA036477
- GWHGAORA038938
- GWHGAORA040219
- GWHGAORA036478
- GWHGAORA001842
- GWHGAORA040030
- GWHGAORA042524
- GWHGAORA002043
- GWHGAORA022951
- GWHGAORA010721
- GWHGAORA064774
- GWHGAORA024957
- GWHGAORA002084
- GWHGAORA008145
- GWHGAORA036473
- GWHGAORA011523
- GWHGAORA043049
- GWHGAORA019399

RNA biosynthesis > transcriptional regulation > Homeobox  transcription factor superfamily > transcription factor (HD-ZIP III) (11):
GWHGAORA014575 GWHGAORA018330 GWHGAORA018948 GWHGAORA018966 GWHGAORA025927 GWHGAORA034000 GWHGAORA034065 GWHGAORA034699 GWHGAORA051650 GWHGAORA054087 GWHGAORA065158

RNA biosynthesis > transcriptional regulation > Homeobox  transcription factor superfamily > transcription factor (HD-ZIP IV) (36):
- GWHGAORA008916
- GWHGAORA012848
- GWHGAORA013244
- GWHGAORA013278
- GWHGAORA016878
- GWHGAORA016918
- GWHGAORA021284
- GWHGAORA021805
- GWHGAORA023356
- GWHGAORA023381
- GWHGAORA023382
- GWHGAORA023383
- GWHGAORA023385
- GWHGAORA023387
- GWHGAORA025437
- GWHGAORA028449
- GWHGAORA031341
- GWHGAORA031522
- GWHGAORA033316
- GWHGAORA035720
- GWHGAORA035726
- GWHGAORA036022
- GWHGAORA041646
- GWHGAORA044885
- GWHGAORA045097
- GWHGAORA047265
- GWHGAORA047368
- GWHGAORA048329
- GWHGAORA052680
- GWHGAORA052837
- GWHGAORA053183
- GWHGAORA060957
- GWHGAORA062697
- GWHGAORA062717
- GWHGAORA063214
- GWHGAORA063229

RNA biosynthesis > transcriptional regulation > Homeobox  transcription factor superfamily > transcription factor (KNOX) (26):
GWHGAORA019775 GWHGAORA029302 GWHGAORA057162 GWHGAORA019782 GWHGAORA015603 GWHGAORA046610 GWHGAORA029317 GWHGAORA051105 GWHGAORA039506 GWHGAORA009903 GWHGAORA058580 GWHGAORA004441 GWHGAORA004440 GWHGAORA050783 GWHGAORA051107 GWHGAORA026045 GWHGAORA050766 GWHGAORA046623 GWHGAORA019488 GWHGAORA054226 GWHGAORA019491 GWHGAORA032880 GWHGAORA051454 GWHGAORA042127 GWHGAORA019151
GWHGAORA039530

RNA biosynthesis > transcriptional regulation > Homeobox  transcription factor superfamily > transcription factor (BEL) (30):
GWHGAORA064472, GWHGAORA028171, GWHGAORA030959, GWHGAORA019172, GWHGAORA026050, GWHGAORA026333, GWHGAORA003207, GWHGAORA053941, GWHGAORA017696, GWHGAORA034461, GWHGAORA052997, GWHGAORA034445, GWHGAORA058936, GWHGAORA026048, GWHGAORA038129, GWHGAORA019171, GWHGAORA056780, GWHGAORA030930, GWHGAORA019526, GWHGAORA014767, GWHGAORA015932, GWHGAORA003179, GWHGAORA045446, GWHGAORA054598, GWHGAORA042837,
GWHGAORA011323, GWHGAORA054228, GWHGAORA023551, GWHGAORA051055, GWHGAORA019179

RNA biosynthesis > transcriptional regulation > Homeobox  transcription factor superfamily > transcription factor (WOX) (25):
GWHGAORA003889, GWHGAORA004492, GWHGAORA004593, GWHGAORA005724, GWHGAORA012538, GWHGAORA017472, GWHGAORA020863, GWHGAORA021037, GWHGAORA027374, GWHGAORA030883, GWHGAORA031002, GWHGAORA031164, GWHGAORA039574, GWHGAORA043169, GWHGAORA044255, GWHGAORA045263, GWHGAORA045400, GWHGAORA045484, GWHGAORA049992, GWHGAORA055805, GWHGAORA063380, GWHGAORA063489, GWHGAORA063505, GWHGAORA064142, GWHGAORA064765

RNA biosynthesis > transcriptional regulation > Homeobox  transcription factor superfamily > transcription factor (PHD) (6):
- GWHGAORA031605
- GWHGAORA044802
- GWHGAORA003598
- GWHGAORA058323
- GWHGAORA015307
- GWHGAORA038562

RNA biosynthesis > transcriptional regulation > Homeobox  transcription factor superfamily > transcription factor (LD) (4):
- GWHGAORA030303
- GWHGAORA046095
- GWHGAORA046108
- GWHGAORA046109

Identifier: 15.5.3
Parent bin: RNA biosynthesis > transcriptional regulation
Child terms with annotated genes: RNA biosynthesis > transcriptional regulation > Homeobox  transcription factor superfamily > transcription factor (HD-ZIP I/II) (65); RNA biosynthesis > transcriptional regulation > Homeobox  transcription factor superfamily > transcription factor (PINTOX) (2); RNA biosynthesis > transcriptional regulation > Homeobox  transcription factor superfamily > transcription factor (NDX) (2); RNA biosynthesis > transcriptional regulation > Homeobox  transcription factor superfamily > transcription factor (zf-HD) (43); RNA biosynthesis > transcriptional regulation > Homeobox  transcription factor superfamily > transcription factor (HD-ZIP III) (11); RNA biosynthesis > transcriptional regulation > Homeobox  transcription factor superfamily > transcription factor (HD-ZIP IV) (36); RNA biosynthesis > transcriptional regulation > Homeobox  transcription factor superfamily > transcription factor (KNOX) (26); RNA biosynthesis > transcriptional regulation > Homeobox  transcription factor superfamily > transcription factor (BEL) (30); RNA biosynthesis > transcriptional regulation > Homeobox  transcription factor superfamily > transcription factor (WOX) (25); RNA biosynthesis > transcriptional regulation > Homeobox  transcription factor superfamily > transcription factor (PHD) (6); RNA biosynthesis > transcriptional regulation > Homeobox  transcription factor superfamily > transcription factor (LD) (4)
